L-valine degradation in Methylobacterium radiodurans

Class: Amino-acid degradation. Proteins placed by automatic annotation (unreviewed entries).

Member: 3-hydroxyisobutyrate dehydrogenase (EC 1.1.1.31). Genes: mmsB (DK427_00835, A0A2U8VLE0)
  3-hydroxy-2-methylpropanoate + NAD(+) = 2-methyl-3-oxopropanoate + NADH + H(+) [RHEA:17681]
